MapMan bin: Solute transport > carrier-mediated transport > APC superfamily > NCS-2 family > purine transporter (AZG)
Species: Panicum hallii
Database: MapMan bin assignment (PLAZA 5.0)
Identifier: 24.2.3.3.1
Parent bin: Solute transport > carrier-mediated transport > APC superfamily > NCS-2 family

Genes assigned to this bin (2):
- Pahal.3G347300
- Pahal.8G160200
